# Cell cycle organisation > mitosis and meiosis > meiotic recombination > meiotic crossover > class II interference-insensitive crossover pathway > MUS81-dependent pathway > MUS81-EME1 Holliday junction cleavage heterodimer > component EME1

Organism: Brassica rapa
Source: MapMan bin assignment (PLAZA 5.0)

Genes assigned to this bin (2):
- BraA04t17279Z
- BraA09t41166Z

Identifier: 13.3.5.5.2.1.1.2
Parent bin: Cell cycle organisation > mitosis and meiosis > meiotic recombination > meiotic crossover > class II interference-insensitive crossover pathway > MUS81-dependent pathway > MUS81-EME1 Holliday junction cleavage heterodimer
